Corynebacterium-Pseudopelargi (paromita98/RECONSTRUCTION-OF-GENOME-SCALE-METABOLIC-MODEL): L-phenylalanine biosynthesis I
Organism: Corynebacterium pseudopelargi
6 reactions and 2 genes.

1. L-Tryptophan:2-oxoglutarate aminotransferase, EC 2.6.1.1, 2.6.1.57, 2.6.1.27
   2-Oxoglutarate + L-Tryptophan ⇌ L-Glutamate + Indolepyruvate  (cytosol)
   KEGG R00684; MetaNetX MNXR104947

2. L-Phenylalanine:2-oxoglutarate aminotransferase, EC 2.6.1.1, 2.6.1.57, 2.6.1.27
   2-Oxoglutarate + L-Phenylalanine ⇌ L-Glutamate + Phenylpyruvate  (cytosol)
   MetaNetX MNXR102631

3. 5-Hydroxy-L-tryptophan:2-oxoglutarate aminotransferase, EC 2.6.1.1, 2.6.1.57, 2.6.1.27
   2-Oxoglutarate + 5-Hydroxy-L-tryptophan ⇌ L-Glutamate + 5-Hydroxyindolepyruvate  (cytosol)
   MetaNetX MNXR107675

4. L-arogenate hydro-lyase (decarboxylating; L-phenylalanine-forming), EC 4.2.1.51
   H+ + Pretyrosine → H2O + CO2 + L-Phenylalanine  (cytosol)
   Genes: NZ_CP033898_1_159177_160082
   KEGG R00691; MetaNetX MNXR95958

5. Chorismate pyruvatemutase, EC 5.4.99.5
   Chorismate → Prephenate  (cytosol)
   Genes: NZ_CP033898_1_159168_160082
   KEGG R01715; MetaNetX MNXR96708

6. prephenate hydro-lyase (decarboxylating; phenylpyruvate-forming), EC 4.2.1.51
   H+ + Prephenate → H2O + CO2 + Phenylpyruvate  (cytosol)
   Genes: NZ_CP033898_1_159177_160082
   MetaNetX MNXR103123